Organism: Fusarium culmorum. Proteins placed by automatic annotation (unreviewed entries).

Member: thymidylate synthase (EC 2.1.1.45). Genes: FCULG_00003749 (A0A2T4H6R6)
  dUMP + (6R)-5,10-methylene-5,6,7,8-tetrahydrofolate = 7,8-dihydrofolate + dTMP [RHEA:12104]

Pathway: dTTP biosynthesis (pyrimidine metabolism) in Fusarium culmorum.
